L-tryptophan biosynthesis in Zobellella denitrificans

Class: Amino-acid biosynthesis. Proteins placed by automatic annotation (unreviewed entries).

Sub-pathway: L-tryptophan from chorismate
Step 1 of 5: anthranilate synthase (EC 4.1.3.27). Genes: AN401_06030 (A0A291HN04)
  chorismate + L-glutamine = anthranilate + pyruvate + L-glutamate + H(+) [RHEA:21732]
Step 2 of 5: anthranilate phosphoribosyltransferase (EC 2.4.2.18). Genes: trpD (AN401_06025, A0A291HN31)
  N-(5-phospho-beta-D-ribosyl)anthranilate + diphosphate = 5-phospho-alpha-D-ribose 1-diphosphate + anthranilate [RHEA:11768]
Step 4 of 5: indole-3-glycerol-phosphate synthase (EC 4.1.1.48); phosphoribosylanthranilate isomerase (EC 5.3.1.24). Genes: trpC (AN401_06020, A0A291HMR8)
  1-(2-carboxyphenylamino)-1-deoxy-D-ribulose 5-phosphate + H(+) = (1S,2R)-1-C-(indol-3-yl)glycerol 3-phosphate + CO2 + H2O [RHEA:23476]
  N-(5-phospho-beta-D-ribosyl)anthranilate = 1-(2-carboxyphenylamino)-1-deoxy-D-ribulose 5-phosphate [RHEA:21540]
Step 5 of 5: tryptophan synthase (EC 4.2.1.20). Genes: trpB (AN401_06015, A0A231N0M4), trpA (AN401_06010, A0A291HN09)
  (1S,2R)-1-C-(indol-3-yl)glycerol 3-phosphate + L-serine = D-glyceraldehyde 3-phosphate + L-tryptophan + H2O [RHEA:10532]
